Organism: Anthoceros agrestis
Source: MapMan bin assignment (PLAZA 5.0)

Genes assigned to this bin (2):
- AagrBONN_evm.TU.Sc2ySwM_228.5662
- AagrBONN_evm.TU.Sc2ySwM_344.5113

MapMan bin: Photosynthesis > photophosphorylation > photosystem II > PS-II complex > oxygen-evolving center (OEC) extrinsic components > component OEC16/PsbQ
Identifier: 1.1.1.2.2.3
Parent bin: Photosynthesis > photophosphorylation > photosystem II > PS-II complex > oxygen-evolving center (OEC) extrinsic components
